Organism: Zea mays
Source: MapMan bin assignment (PLAZA 5.0)

Systemic signalling (7):
LOC100278083, LOC103640923, LOC103650299, LOC103650929, LOC103652818, Zm00001eb199420, Zm00001eb392630

Nitrate system (16):
LOC103630501, LOC778437, LOC103637665, LOC606442, LOC542092, LOC778428, LOC100381684, LOC103635017, LOC100279242, LOC103636218, LOC109944895, LOC100279303, LOC103626520, LOC100381753, LOC103649534, LOC103637664

Nitrate (7):
LOC103627781, LOC103643134, LOC103654219, LOC109939975, LOC542264, NAR, NNR1

Ammonium (9):
LOC103651348, LOC542710, LOC103636185, LOC542401, LOC542520, LOC542400, LOC542214, Zm00001eb295220, LOC542746

Glutamate deamination (3):
- LOC100502380 (Amino acid dehydrogenase family protein)
- LOC542220 (glutamic dehydrogenase 1)
- LOC100193614 (glutamic dehydrogenase2)

Aspartate aminotransferase (3):
LOC100282625 LOC100273311 LOC100274119

MapMan bin: Nutrient uptake > nitrogen assimilation
Identifier: 25.1
Parent bin: Nutrient uptake
Child terms with annotated genes: Nutrient uptake > nitrogen assimilation > systemic nitrogen signalling (7); Nutrient uptake > nitrogen assimilation > nitrate uptake system (16); Nutrient uptake > nitrogen assimilation > nitrate assimilation (7); Nutrient uptake > nitrogen assimilation > ammonium assimilation (9); Nutrient uptake > nitrogen assimilation > glutamate deamination (3); Nutrient uptake > nitrogen assimilation > aspartate aminotransferase (3)
